Organism: Brevibacillus antibioticus. Proteins placed by automatic annotation (unreviewed entries).

Sub-pathway: chorismate from D-erythrose 4-phosphate and phosphoenolpyruvate
Step 2 of 7: 3-dehydroquinate synthase (EC 4.2.3.4). Genes: aroB (E8L90_10370, A0A4U2Y5Q2)
  7-phospho-2-dehydro-3-deoxy-D-arabino-heptonate = 3-dehydroquinate + phosphate [RHEA:21968]
Step 3 of 7: 3-dehydroquinate dehydratase (EC 4.2.1.10). Genes: aroQ (E8L90_11245, A0A4V5TJZ2)
  3-dehydroquinate = 3-dehydroshikimate + H2O [RHEA:21096]
Step 4 of 7: shikimate dehydrogenase (NADP(+)) (EC 1.1.1.25); quinate/shikimate dehydrogenase [NAD(P)(+)] (EC 1.1.1.282); quinate/shikimate dehydrogenase (NAD(+)) (EC 1.1.1.24). Genes: aroE (E8L90_12880, A0A4U2Y6X1)
  shikimate + NADP(+) = 3-dehydroshikimate + NADPH + H(+) [RHEA:17737]
  L-quinate + NAD(+) = 3-dehydroquinate + NADH + H(+) [RHEA:22364]
  shikimate + NAD(+) = 3-dehydroshikimate + NADH + H(+) [RHEA:17741]
Step 5 of 7: shikimate kinase (EC 2.7.1.71). Genes: aroK (E8L90_11345, A0A4V5TIP2)
  shikimate + ATP = 3-phosphoshikimate + ADP + H(+) [RHEA:13121]
Step 6 of 7: 3-phosphoshikimate 1-carboxyvinyltransferase (EC 2.5.1.19). Genes: aroA (E8L90_10320, A0A4U2Y5K4)
  3-phosphoshikimate + phosphoenolpyruvate = 5-O-(1-carboxyvinyl)-3-phosphoshikimate + phosphate [RHEA:21256]
Step 7 of 7: chorismate synthase (EC 4.2.3.5). Genes: aroC (E8L90_10375, A0A4U2Y5L5)
  5-O-(1-carboxyvinyl)-3-phosphoshikimate = chorismate + phosphate [RHEA:21020]

Pathway: chorismate biosynthesis (metabolic intermediate biosynthesis) in Brevibacillus antibioticus.
